Peptide metabolism in Burkholderia cenocepacia MC0 3
Subsystem of AGORA2 Burkholderia cenocepacia MC0 3, a genome-scale metabolic model of Burkholderia cenocepacia MC0 3, version 2.01. It holds 18 reactions and 5 genes.

- L-alanyl-L-aspartate + Water <=> L-alanine + L-aspartate in the cytosol. Hydrolysis of L-alanyl-L-aspartate (EC 3.4.11.23), encoded by (BCENMC03_RS10285 or BCENMC03_RS05740) or BCENMC03_RS12540 or BCENMC03_RS04970 or BCENMC03_RS16970 or BCENMC03_RS16970.
- L-alanyl-L-glutamine + Water <=> L-alanine + L-glutamine in the cytosol. Hydrolysis of L-alanyl-L-glutamine (EC 3.4.11.23), encoded by (BCENMC03_RS05740 or BCENMC03_RS10285) or BCENMC03_RS12540 or BCENMC03_RS04970 or BCENMC03_RS16970 or BCENMC03_RS16970.
- L-alanyl-L-glutamate + Water <=> L-alanine + L-glutamate in the cytosol. Hydrolysis of L-alanyl-L-glutamate (EC 3.4.11.23), encoded by (BCENMC03_RS05740 or BCENMC03_RS10285) or BCENMC03_RS12540 or BCENMC03_RS04970 or BCENMC03_RS16970 or BCENMC03_RS16970.
- L-alanylglycine + Water <=> L-alanine + Glycine in the cytosol. Hydrolysis of L-alanylglycine (EC 3.4.11.23), encoded by (BCENMC03_RS05740 or BCENMC03_RS10285) or BCENMC03_RS12540 or BCENMC03_RS04970 or BCENMC03_RS16970 or BCENMC03_RS16970.
- L-alanyl-L-histidine + Water <=> L-alanine + L-histidine in the cytosol. Hydrolysis of L-alanyl-L-histidine (EC 3.4.11.23), encoded by (BCENMC03_RS05740 or BCENMC03_RS10285) or BCENMC03_RS12540 or BCENMC03_RS04970 or BCENMC03_RS16970 or BCENMC03_RS16970.
- L-alanyl-L-leucine + Water <=> L-alanine + L-leucine in the cytosol. Hydrolysis of L-alanyl-L-leucine (EC 3.4.11.23), encoded by (BCENMC03_RS10285 or BCENMC03_RS05740) or BCENMC03_RS12540 or BCENMC03_RS04970 or BCENMC03_RS16970 or BCENMC03_RS16970.
- L-alanyl-L-threonine + Water <=> L-alanine + L-threonine in the cytosol. Hydrolysis of L-alanyl-L-threonine (EC 3.4.11.23), encoded by (BCENMC03_RS10285 or BCENMC03_RS05740) or BCENMC03_RS12540 or BCENMC03_RS04970 or BCENMC03_RS16970 or BCENMC03_RS16970.
- Water + L-methionyl-L-alanine <=> L-alanine + L-methionine in the cytosol. Hydrolysis of L-methionyl-L-alanine (EC 3.4.11.23), encoded by (BCENMC03_RS10285 or BCENMC03_RS05740) or BCENMC03_RS12540 or BCENMC03_RS04970 or BCENMC03_RS16970 or BCENMC03_RS16970.
- Glycyl-L-methionine + Water <=> Glycine + L-methionine in the cytosol. Hydrolysis of Glycyl-L-methionine (EC 3.4.11.23), encoded by (BCENMC03_RS05740 or BCENMC03_RS10285) or BCENMC03_RS12540 or BCENMC03_RS04970 or BCENMC03_RS16970 or BCENMC03_RS16970.
- Glycyl-L-asparagine + Water <=> L-asparagine + Glycine in the cytosol. Hydrolysis of Glycyl-L-asparagine (EC 3.4.11.23), encoded by (BCENMC03_RS10285 or BCENMC03_RS05740) or BCENMC03_RS12540 or BCENMC03_RS04970 or BCENMC03_RS16970 or BCENMC03_RS16970.
- Glycyl-L-aspartate + Water <=> L-aspartate + Glycine in the cytosol. Hydrolysis of Glycyl-L-aspartate (EC 3.4.11.23), encoded by (BCENMC03_RS05740 or BCENMC03_RS10285) or BCENMC03_RS12540 or BCENMC03_RS04970 or BCENMC03_RS16970 or BCENMC03_RS16970.
- Glycyl-L-glutamine + Water <=> L-glutamine + Glycine in the cytosol. Hydrolysis of Glycyl-L-glutamine (EC 3.4.11.23), encoded by (BCENMC03_RS10285 or BCENMC03_RS05740) or BCENMC03_RS12540 or BCENMC03_RS04970 or BCENMC03_RS16970 or BCENMC03_RS16970.
- Glycyl-L-glutamate + Water <=> L-glutamate + Glycine in the cytosol. Hydrolysis of Glycyl-L-glutamate (EC 3.4.11.23), encoded by (BCENMC03_RS10285 or BCENMC03_RS05740) or BCENMC03_RS12540 or BCENMC03_RS04970 or BCENMC03_RS16970 or BCENMC03_RS16970.
- Glycylleucine + Water <=> Glycine + L-leucine in the cytosol. Hydrolysis of Glycylleucine (EC 3.4.11.2), encoded by (BCENMC03_RS05740 or BCENMC03_RS10285) or BCENMC03_RS12540 or BCENMC03_RS04970 or BCENMC03_RS16970 or BCENMC03_RS16970.
- Glycylphenylalanine + Water <=> Glycine + L-phenylalanine in the cytosol. Hydrolysis of Glycylphenylalanine (EC 3.4.11.2), encoded by (BCENMC03_RS10285 or BCENMC03_RS05740) or BCENMC03_RS12540 or BCENMC03_RS04970 or BCENMC03_RS16970 or BCENMC03_RS16970.
- Glycylproline + Water <=> Glycine + L-proline in the cytosol. Hydrolysis of Prolylglycine (EC 3.4.13.18), encoded by (BCENMC03_RS10285 or BCENMC03_RS05740) or BCENMC03_RS12540 or BCENMC03_RS04970 or BCENMC03_RS16970 or BCENMC03_RS16970.
- Glycyl-L-tyrosine + Water <=> Glycine + L-tyrosine in the cytosol. Hydrolysis of Glycyl-L-tyrosine (EC 3.4.11.23), encoded by (BCENMC03_RS10285 or BCENMC03_RS05740) or BCENMC03_RS12540 or BCENMC03_RS04970 or BCENMC03_RS16970 or BCENMC03_RS16970.
- Gly-Cys + Water => L-cysteine + Glycine in the cytosol. Gly-Cys aminopeptidase, encoded by (BCENMC03_RS05740 or BCENMC03_RS10285) or BCENMC03_RS12540 or BCENMC03_RS04970 or BCENMC03_RS16970 or BCENMC03_RS16970.

Genes: BCENMC03_RS10285, BCENMC03_RS05740, BCENMC03_RS12540, BCENMC03_RS04970, BCENMC03_RS16970